Molybdopterin biosynthesis in Malassezia sympodialis ATCC 42132

Class: Cofactor biosynthesis. Proteins placed by automatic annotation (unreviewed entries).

Other members. Genes: MSYG_2764 (A0A1M8A7F4)
